One subsystem of AGORA2 Paeniclostridium sordellii R31809, a genome-scale metabolic model of Paeniclostridium sordellii R31809, version 2.01: 11 reactions and 1 gene.
Reactions are grouped by the subsystem they have in other AGORA2 strains.

1. 2-octaprenyl-6-methoxyphenol hydroxylase (anaerobic), EC 1.14.13.-
   2-Octaprenyl-6-methoxyphenol + 2 ATP + 3 Water + Nicotinamide adenine dinucleotide => 2-Octaprenyl-6-methoxy-1,4-benzoquinol + 2 ADP + 3 proton + Nicotinamide adenine dinucleotide - reduced + 2 hydrogenphosphate  (cytoplasm)

2. 2-Octaprenyl-6-methoxy-benzoquinol methylase, EC 2.1.1.201
   2-Octaprenyl-6-methoxy-1,4-benzoquinol + S-Adenosyl-L-methionine => 2-Octaprenyl-3-methyl-6-methoxy- 1,4-benzoquinol + S-Adenosyl-L-homocysteine + proton  (cytoplasm)

3. 2-Octaprenyl-3-methyl-6-methoxy-1,4-benzoquinol hydroxylase (anaerobic), EC 1.14.13.-
   2-Octaprenyl-3-methyl-6-methoxy- 1,4-benzoquinol + 2 ATP + 3 Water + Nicotinamide adenine dinucleotide => 2-Octaprenyl-3-methyl-5-hydroxy-6-methoxy-1,4-benzoquinol + 2 ADP + 3 proton + Nicotinamide adenine dinucleotide - reduced + 2 hydrogenphosphate  (cytoplasm)

4. 3-Dimethylubiquinonol 3-methyltransferase, EC 2.1.1.64
   2-Octaprenyl-3-methyl-5-hydroxy-6-methoxy-1,4-benzoquinol + S-Adenosyl-L-methionine => S-Adenosyl-L-homocysteine + proton + Ubiquinol-8  (cytoplasm)

5. S-adenosylmethione:2-demthylmenaquinone methyltransferase (menaquinone 7), reversed, EC 2.1.1.163
   S-Adenosyl-L-homocysteine + proton + Menaquinone 7 => 2-Demethylmenaquinone 7 + S-Adenosyl-L-methionine  (cytoplasm)

6. 1,4-dihydroxy-2-naphthoate polyprenyltransferase, EC 2.5.1.74
   2-Demethylmenaquinone 7 + Carbon dioxide + Nicotinamide adenine dinucleotide - reduced + Diphosphate => 1,4-Dihydroxy-2-naphthoate + all-trans-Heptaprenyl diphosphate + Nicotinamide adenine dinucleotide  (cytoplasm)

7. 1,4-dihydroxy-2-naphthoate octaprenyltransferase, EC 2.5.1.74
   1,4-Dihydroxy-2-naphthoate + proton + all-trans-Octaprenyl diphosphate => 2-Demethylmenaquinol 8 + Carbon dioxide + Diphosphate  (cytoplasm)

8. S-adenosylmethione:2-demthylmenaquinole methyltransferase (menaquinone 8), EC 2.1.1.163
   2-Demethylmenaquinol 8 + S-Adenosyl-L-methionine => S-Adenosyl-L-homocysteine + proton + Menaquinol 8  (cytoplasm)

9. 2-heptaprenyl-1,4-naphthoquinone methyltransferase (EC 2.1.1.163), EC 2.1.1.-
   S-Adenosyl-L-methionine + Demethylphylloquinone <=> S-Adenosyl-L-homocysteine + proton + phylloquinone  (cytoplasm)
   Genes: Paeniclostridium_sordellii_R31809__.RAST.CDS.259

10. S-adenosylmethione:2-demthylmenaquinone methyltransferase (menaquinone 8)
   2-Demethylmenaquinone 8 + S-Adenosyl-L-methionine => S-Adenosyl-L-homocysteine + proton + Menaquinone 8  (cytoplasm)
   Genes: Paeniclostridium_sordellii_R31809__.RAST.CDS.259

11. 2-Octaprenylphenol hydroxylase (anaerobic)
   2-Octaprenylphenol + 2 ATP + 3 Water + Nicotinamide adenine dinucleotide => 2-Octaprenyl-6-hydroxyphenol + 2 ADP + 3 proton + Nicotinamide adenine dinucleotide - reduced + 2 hydrogenphosphate  (cytoplasm)

Subsystem: Ubiquinone and other terpenoid-quinone biosynthesis